# Biotin metabolism - Nicotiana tomentosiformis
KEGG pathway nto00780
Organism: Nicotiana tomentosiformis (Eukaryotes > Plants > Eudicots > Nightshade family)
Genes are placed on KEGG's reference pathway by orthology. The organism may not use every step.
Class: Metabolism > Metabolism of cofactors and vitamins

Biotin (vitamin H or vitamin B7) is the essential cofactor of biotin-dependent carboxylases, such as pyruvate carboxylase and acetyl-CoA carboxylase. Mammals cannot synthesize biotin, while in bacteria, fungi, and plants it is synthesized from pimelate thioester through different pathways. In E. coli and many organisms, pimelate thioester is derived from malonyl-ACP. The pathway starts with the methylation to malonyl-ACP methyl ester, followed by the fatty acid chain elongation cycle to form pimeloyl-ACP methyl ester, which is then demethylated to form pimeloyl-ACP. Pimeloyl-ACP is converted to biotin through the final four steps in the biotin bicyclic ring assembly, which are conserved among biotin-producing organisms. In B. subtilis, biotin is derived from pimeloyl-ACP formed by oxidative cleavage of long-chain acyl-ACPs. Some bacteria synthesize biotin from pimeloyl-CoA derived from pimelate. Biotin is covalently attached to biotin-dependent carboxylase by biotin protein ligase, also known as holocarboxylase synthase in mammals, to form an active holocarboxylase. After degradation of the biotinylated carboxylase into biocytin, it is further degraded by biotinidase to release free biotin, which is recycled in holocarboxylase synthesis. Biotin is catabolized by beta-oxidation of the valeric acid side chain or oxidation of sulfur in the heterocyclic ring.

Biotin biosynthesis, pimeloyl-ACP/CoA => biotin (module M00123, complete in this genome):
(1) Pimeloyl-[acyl-carrier protein] => 8-Amino-7-oxononanoate. Pimeloyl-[acyl-carrier protein] + L-Alanine <=> 8-Amino-7-oxononanoate + Acyl-carrier protein + CO2 (R10124, EC 2.3.1.47). Catalysed by 8-amino-7-oxononanoate synthase: 104103399, 104101260.
(2) New starting compound: Pimeloyl-CoA => 8-Amino-7-oxononanoate. Pimeloyl-CoA + L-Alanine <=> 8-Amino-7-oxononanoate + CoA + CO2 (R03210, EC 2.3.1.47). Catalysed by 8-amino-7-oxononanoate synthase: 104103399, 104101260.
(3) 8-Amino-7-oxononanoate => 7,8-Diaminononanoate. S-Adenosyl-L-methionine + 8-Amino-7-oxononanoate <=> S-Adenosyl-4-methylthio-2-oxobutanoate + 7,8-Diaminononanoate (R03231, EC 2.6.1.62). Catalysed by bifunctional dethiobiotin synthetase / spermidine---8-amino-7-oxononanoate transaminase: 104098085.
(4) 7,8-Diaminononanoate => Dethiobiotin. ATP + 7,8-Diaminononanoate + CO2 <=> ADP + Orthophosphate + Dethiobiotin (R03182, EC 6.3.3.3). Catalysed by bifunctional dethiobiotin synthetase / spermidine---8-amino-7-oxononanoate transaminase: 104098085.
(5) Dethiobiotin => Biotin. Dethiobiotin + Sulfur donor + 2 S-Adenosyl-L-methionine + 2 e- + 2 H+ <=> Biotin + 2 L-Methionine + 2 5'-Deoxyadenosine (R01078, EC 2.8.1.6). Catalysed by biotin synthase: 104088921.

Pimeloyl-ACP biosynthesis, BioC-BioH pathway, malonyl-ACP => pimeloyl-ACP (module M00572, partly present):
(1) Malonyl-[acyl-carrier protein] => Malonyl-[acp] methyl ester. Reaction R09543. No gene is listed for this step.
(2) Malonyl-[acp] methyl ester => 3-Ketoglutaryl-[acp] methyl ester. Malonyl-[acp] methyl ester + Malonyl-[acyl-carrier protein] <=> 3-Ketoglutaryl-[acp] methyl ester + CO2 + Acyl-carrier protein (R10115, EC 2.3.1.179). Catalysed by 3-oxoacyl-[acyl-carrier-protein] synthase II: 104085101, 104118311, 104103702, 104092262, 104116089, 104087381.
(3) 3-Ketoglutaryl-[acp] methyl ester => 3-Hydroxyglutaryl-[acp] methyl ester. 3-Ketoglutaryl-[acp] methyl ester + NADPH + H+ <=> 3-Hydroxyglutaryl-[acp] methyl ester + NADP+ (R10116, EC 1.1.1.100). Catalysed by 3-oxoacyl-[acyl-carrier protein] reductase: 104104020, 104107234, 104094870, 104109083, 104108676.
(4) 3-Hydroxyglutaryl-[acp] methyl ester => Enoylglutaryl-[acp] methyl ester. 3-Hydroxyglutaryl-[acp] methyl ester <=> Enoylglutaryl-[acp] methyl ester + H2O (R10117, EC 4.2.1.59). Catalysed by 3-hydroxyacyl-[acyl-carrier-protein] dehydratase: 104106427, 104096705.
(5) Enoylglutaryl-[acp] methyl ester => Glutaryl-[acp] methyl ester. Enoylglutaryl-[acp] methyl ester + NADPH + H+ <=> Glutaryl-[acp] methyl ester + NADP+ (R10118, EC 1.3.1.10). Catalysed by enoyl-[acyl-carrier protein] reductase I: 104104756, 104110523, 104109076.
(6) Glutaryl-[acp] methyl ester => 3-Ketopimeloyl-[acp] methyl ester. Glutaryl-[acp] methyl ester + Malonyl-[acyl-carrier protein] <=> 3-Ketopimeloyl-[acp] methyl ester + CO2 + Acyl-carrier protein (R10119, EC 2.3.1.179). Catalysed by 3-oxoacyl-[acyl-carrier-protein] synthase II: 104085101, 104118311, 104103702, 104092262, 104116089, 104087381.
(7) 3-Ketopimeloyl-[acp] methyl ester => 3-Hydroxypimeloyl-[acp] methyl ester. 3-Ketopimeloyl-[acp] methyl ester + NADPH + H+ <=> 3-Hydroxypimeloyl-[acp] methyl ester + NADP+ (R10120, EC 1.1.1.100). Catalysed by 3-oxoacyl-[acyl-carrier protein] reductase: 104104020, 104107234, 104094870, 104109083, 104108676.
(8) 3-Hydroxypimeloyl-[acp] methyl ester => Enoylpimeloyl-[acp] methyl ester. 3-Hydroxypimeloyl-[acp] methyl ester <=> Enoylpimeloyl-[acp] methyl ester + H2O (R10121, EC 4.2.1.59). Catalysed by 3-hydroxyacyl-[acyl-carrier-protein] dehydratase: 104106427, 104096705.
(9) Enoylpimeloyl-[acp] methyl ester => Pimeloyl-[acyl-carrier protein] methyl ester. Enoylpimeloyl-[acp] methyl ester + NADPH + H+ <=> Pimeloyl-[acyl-carrier protein] methyl ester + NADP+ (R10122, EC 1.3.1.10). Catalysed by enoyl-[acyl-carrier protein] reductase I: 104104756, 104110523, 104109076.
(10) Pimeloyl-[acyl-carrier protein] methyl ester => Pimeloyl-[acyl-carrier protein]. Reaction R09725. No gene is listed for this step.

Further reactions:
- 8-Amino-7-(carboxyamino)nonanoate => Dethiobiotin. 8-Amino-7-(carboxyamino)nonanoate + ATP <=> Dethiobiotin + ADP + Orthophosphate (R12934, EC 6.3.3.3). Catalysed by bifunctional dethiobiotin synthetase / spermidine---8-amino-7-oxononanoate transaminase: 104098085.
- 8-Amino-7-oxononanoate => 7,8-Diaminononanoate. Spermidine + 8-Amino-7-oxononanoate <=> N-(3-Aminopropyl)-4-aminobutanal + 7,8-Diaminononanoate (R13517, EC 2.6.1.127). Catalysed by bifunctional dethiobiotin synthetase / spermidine---8-amino-7-oxononanoate transaminase: 104098085.
- Biotin => Biotinyl-5'-AMP. ATP + Biotin <=> Diphosphate + Biotinyl-5'-AMP (R01074, EC 6.3.4.10, 6.3.4.11, 6.3.4.15, 6.3.4.9). Catalysed by biotin---protein ligase: 104085554.
- Biotinyl-5'-AMP => Holo-[carboxylase]. Biotinyl-5'-AMP + Apo-[carboxylase] <=> AMP + Holo-[carboxylase] (R05145, EC 6.3.4.10, 6.3.4.11, 6.3.4.15, 6.3.4.9). Catalysed by biotin---protein ligase: 104085554.

Modules complete in this genome:
- Biotin biosynthesis, pimeloyl-ACP/CoA => biotin (M00123)
